Acetyl-CoA biosynthesis in Kangiella koreensis DSM 16069

Class: Metabolic intermediate biosynthesis. Proteins placed by automatic annotation (unreviewed entries).

Sub-pathway: acetyl-CoA from acetate
Step 1 of 2: acetate kinase (EC 2.7.2.1). Genes: ackA (Kkor_1315, C7RBT9)
  acetate + ATP = acetyl phosphate + ADP [RHEA:11352]
